Lipid IV(A) biosynthesis in Gallibacterium genomosp. 3

Class: Glycolipid biosynthesis. Proteins placed by automatic annotation (unreviewed entries).

Sub-pathway: lipid IV(A) from (3R)-3-hydroxytetradecanoyl-[acyl-carrier-protein] and UDP-N-acetyl-alpha-D-glucosamine
Step 1 of 6: acyl-[acyl-carrier-protein]--UDP-N-acetylglucosamine O-acyltransferase (EC 2.3.1.129). Genes: lpxA (QV01_07090, A0A1A7NN49)
  a (3R)-hydroxyacyl-[ACP] + UDP-N-acetyl-alpha-D-glucosamine = a UDP-3-O-[(3R)-3-hydroxyacyl]-N-acetyl-alpha-D-glucosamine + holo-[ACP] [RHEA:67812]
Step 2 of 6: UDP-3-O-acyl-N-acetylglucosamine deacetylase (EC 3.5.1.108). Genes: lpxC (QV01_06820, A0A1A7NNJ6)
  a UDP-3-O-[(3R)-3-hydroxyacyl]-N-acetyl-alpha-D-glucosamine + H2O = a UDP-3-O-[(3R)-3-hydroxyacyl]-alpha-D-glucosamine + acetate [RHEA:67816]
Step 4 of 6: UDP-2,3-diacylglucosamine diphosphatase (EC 3.6.1.54). Genes: lpxH (QV01_06140, A0A1A7NR03)
  UDP-2-N,3-O-bis[(3R)-3-hydroxytetradecanoyl]-alpha-D-glucosamine + H2O = 2-N,3-O-bis[(3R)-3-hydroxytetradecanoyl]-alpha-D-glucosaminyl 1-phosphate + UMP + 2 H(+) [RHEA:25213]
Step 6 of 6: tetraacyldisaccharide 4'-kinase (EC 2.7.1.130). Genes: lpxK (QV01_07155, A0A1A7NPN4)
  a lipid A disaccharide + ATP = a lipid IVA + ADP + H(+) [RHEA:67840]
